Organism: Rhizobacter gummiphilus. Proteins placed by automatic annotation (unreviewed entries).

Sub-pathway: carbamoyl phosphate from L-arginine
Step 1 of 2: arginine deiminase (EC 3.5.3.6). Genes: arcA (A4W93_10255, A0A1W6L7P5)
  L-arginine + H2O = L-citrulline + NH4(+) [RHEA:19597]

Pathway: L-arginine degradation via ADI pathway (amino-acid degradation) in Rhizobacter gummiphilus.
